Organism: Rattus norvegicus (translated from human by orthology)
Evidence: text mining, prediction, high-throughput screens or automatic expansion of pathway diagrams; not curated as such by hand

Text-mined or predicted regulation:
- Transcription factors without a cited paper, each regulates transcription of [this gene product]: A0A8I5ZMQ8, A6IHU9, Ets1, Foxa1, Hnf4a [PAZAR, DoRothEA confidence D]; A6HJ62, A6JX14, Arid2, Atf2, E2f4, Etv4, Foxm1, Hmbox1, Mynn, Nfatc1, Rbpj, Runx3, Smad5, Zfp658 [ReMap, DoRothEA confidence D]; A6IXY6, A6J8V5, Hnf4g, Irf3, Jun, Jund, Maff, Max, Nr3c1, Nrif1, Sin3a, Srebf1, Srebf2, Taf1, Yy1 [ENCODE-proximal]; A6JMJ5 [ARACNe-GTEx, ENCODE-proximal, ReMap, DoRothEA confidence C]; A6KCI3 [HOCOMOCO, ReMap, DoRothEA confidence C]; Esr1 [JASPAR, PAZAR, DoRothEA confidence C]; Tfap2c [ENCODE-proximal, PAZAR, DoRothEA confidence D]

Target: Snx5
Identifier: B1H267
Protein name: Sorting nexin-5